External stimuli response > virus > tobamovirus multiplication > replication host factor (TOM2B)
Actinidia chinensis, MapMan bin assignment (PLAZA 5.0)

Identifier: 26.11.2.3
Parent bin: External stimuli response > virus > tobamovirus multiplication

Genes assigned to this bin (2):
- Actinidia09229
- Actinidia14827
